L-methionine biosynthesis via salvage pathway in Scytonema hofmannii PCC 7110

Class: Amino-acid biosynthesis. Proteins placed by automatic annotation (unreviewed entries).

Sub-pathway: S-methyl-5-thio-alpha-D-ribose 1-phosphate from S-methyl-5'-thioadenosine (phosphorylase route)
Step 1 of 1: S-methyl-5'-thioadenosine phosphorylase (EC 2.4.2.28). Genes: mtnP (WA1_37380, A0A139X006)
  S-methyl-5'-thioadenosine + phosphate = 5-(methylsulfanyl)-alpha-D-ribose 1-phosphate + adenine [RHEA:11852]

Sub-pathway: L-methionine from S-methyl-5-thio-alpha-D-ribose 1-phosphate
Step 1 of 6: S-methyl-5-thioribose-1-phosphate isomerase (EC 5.3.1.23). Genes: mtnA (WA1_12180, A0A139XE39)
  5-(methylsulfanyl)-alpha-D-ribose 1-phosphate = 5-(methylsulfanyl)-D-ribulose 1-phosphate [RHEA:19989]
Step 2 of 6: methylthioribulose 1-phosphate dehydratase (EC 4.2.1.109). Genes: mtnB (WA1_13955, A0A139XEU3)
  5-(methylsulfanyl)-D-ribulose 1-phosphate = 5-methylsulfanyl-2,3-dioxopentyl phosphate + H2O [RHEA:15549]
Step 3 of 6: acireductone synthase (EC 3.1.3.77). Genes: mtnC (WA1_46035, A0A139WX34)
  5-methylsulfanyl-2,3-dioxopentyl phosphate + H2O = 1,2-dihydroxy-5-(methylsulfanyl)pent-1-en-3-one + phosphate [RHEA:21700]
Step 5 of 6: acireductone dioxygenase (Fe(2+)-requiring) (EC 1.13.11.54); acireductone dioxygenase (Ni(2+)-requiring) (EC 1.13.11.53). Genes: mtnD (WA1_13950, A0A139XER6)
  1,2-dihydroxy-5-(methylsulfanyl)pent-1-en-3-one + O2 = 4-methylsulfanyl-2-oxobutanoate + formate + 2 H(+) [RHEA:24504]
  1,2-dihydroxy-5-(methylsulfanyl)pent-1-en-3-one + O2 = 3-(methylsulfanyl)propanoate + CO + formate + 2 H(+) [RHEA:14161]
